Methane metabolism - Bacillus aerius
KEGG pathway baei00680
Organism: Bacillus aerius (Prokaryotes > Bacteria > Bacilli > Bacillus)
The steps and any description are KEGG's general ones. This genome's genes are matched to them by orthology.
Class: Metabolism > Energy metabolism

Methane is metabolized principally by methanotrophs and methanogens in the global carbon cycle. Methanotrophs consume methane as the only source of carbon, while methanogens produce methane as a metabolic byproduct. Methylotrophs, which are microorganisms that can obtain energy for growth by oxidizing one-carbon compounds, such as methanol and methane, are situated between methanotrophs and methanogens. Methanogens can obtain energy for growth by converting a limited number of substrates to methane under anaerobic conditions. Three types of methanogenic pathways are known: CO2 to methane, methanol to methane, and acetate to methane. Methanogens use 2-mercaptoethanesulfonate (CoM; coenzyme M) as the terminal methyl carrier in methanogenesis and have four enzymes for CoM biosynthesis. Coenzyme B-Coenzyme M heterodisulfide reductase (Hdr), requiring for the final reaction steps of methanogenic pathway, is divided into two types: cytoplasmic HdrABC in most methanogens and membrane-bound HdrED in Methanosarcina species. In methanotrophs and methyltrophs methane is oxidized to form formaldehyde, which is at the diverging point for further oxidation to CO2 for energy source and assimilation for biosynthesis. There are three pathways that convert formaldehyde to C2 or C3 compounds: serine pathway, ribulose monophosphate pathway, and xylulose monophosphate pathway. The first two pathways are found in prokaryotes and the third is found in yeast. As a special case of methylotrophs, various amines can be used as carbon sources in trimethylamine metabolism.

Formaldehyde assimilation, ribulose monophosphate pathway (module M00345, complete in this genome)
(1) D-Ribulose 5-phosphate + Formaldehyde <=> D-arabino-Hex-3-ulose 6-phosphate (R05338, EC 4.1.2.43). Catalysed by 3-hexulose-6-phosphate synthase: hxlA (RE735_08075).
(2) D-arabino-Hex-3-ulose 6-phosphate <=> D-Fructose 6-phosphate (R05339, EC 5.3.1.27). Catalysed by 6-phospho-3-hexuloisomerase: hxlB (RE735_08080).
(3) D-Fructose 6-phosphate => D-Fructose 1,6-bisphosphate. ATP + D-Fructose 6-phosphate <=> ADP + D-Fructose 1,6-bisphosphate (R00756, EC 2.7.1.11). Catalysed by 6-phosphofructokinase 1: pfkA (RE735_06575).
(4) D-Fructose 1,6-bisphosphate <=> D-Glyceraldehyde 3-phosphate. D-Fructose 1,6-bisphosphate <=> Glycerone phosphate + D-Glyceraldehyde 3-phosphate (R01068, EC 4.1.2.13). Catalysed by fructose-bisphosphate aldolase, class II: RE735_02445.

Serine biosynthesis, glycerate-3P => serine (module M00020, complete in this genome)
(1) 3-Phospho-D-glycerate => 3-Phosphonooxypyruvate. 3-Phospho-D-glycerate + NAD+ <=> 3-Phosphonooxypyruvate + NADH + H+ (R01513, EC 1.1.1.95). Catalysed by D-3-phosphoglycerate dehydrogenase / 2-oxoglutarate reductase: serA (RE735_09520).
(2) 3-Phosphonooxypyruvate => O-Phospho-L-serine. O-Phospho-L-serine + 2-Oxoglutarate <=> 3-Phosphonooxypyruvate + L-Glutamate (R04173, EC 2.6.1.52). Catalysed by phosphoserine aminotransferase: serC (RE735_14485).
(3) O-Phospho-L-serine => L-Serine. O-Phospho-L-serine + H2O <=> L-Serine + Orthophosphate (R00582, EC 3.1.3.3). Catalysed by phosphoserine phosphatase: RE735_06695.

Further reactions
- Glycine => L-Serine. 5,10-Methylenetetrahydrofolate + Glycine + H2O <=> Tetrahydrofolate + L-Serine (R00945, EC 2.1.2.1). Catalysed by glycine hydroxymethyltransferase: glyA (RE735_02545).
- 2-Phospho-D-glycerate <=> Phosphoenolpyruvate. 2-Phospho-D-glycerate <=> Phosphoenolpyruvate + H2O (R00658, EC 4.2.1.11). Catalysed by enolase 1/2/3: eno (RE735_03770).
- Oxaloacetate => (S)-Malate. (S)-Malate + NAD+ <=> Oxaloacetate + NADH + H+ (R00342, EC 1.1.1.37). Catalysed by malate dehydrogenase: mdh (RE735_06610).
- Acetate <=> Acetyl phosphate. ATP + Acetate <=> ADP + Acetyl phosphate (R00315, EC 2.7.2.1). Catalysed by acetate kinase: RE735_06490.
- Acetyl phosphate <=> Acetyl-CoA. Acetyl-CoA + Orthophosphate <=> CoA + Acetyl phosphate (R00230, EC 2.3.1.8). Catalysed by phosphate acetyltransferase: pta (RE735_02210).
- Acetate <=> Acetyl-CoA. ATP + Acetate + CoA <=> AMP + Diphosphate + Acetyl-CoA (R00235, EC 6.2.1.1). Catalysed by acetyl-CoA synthetase: acsA (RE735_06295), RE735_06375, RE735_10745.
- (2R)-3-Sulfolactate => 3-Sulfopyruvate. (2R)-3-Sulfolactate + NAD+ <=> 3-Sulfopyruvate + NADH + H+ (R07136, EC 1.1.1.37). Catalysed by malate dehydrogenase: mdh.
- 3-Sulfopyruvate => Sulfoacetaldehyde. 3-Sulfopyruvate <=> Sulfoacetaldehyde + CO2 (R05774, EC 4.1.1.79). Catalysed by sulfopyruvate decarboxylase subunit alpha: RE735_10815; sulfopyruvate decarboxylase subunit beta: RE735_10820.
- D-Fructose 1,6-bisphosphate => D-Fructose 6-phosphate. D-Fructose 1,6-bisphosphate + H2O <=> D-Fructose 6-phosphate + Orthophosphate (R00762, EC 3.1.3.11). Catalysed by fructose-1,6-bisphosphatase II: glpX (RE735_02460).
- L-Serine => 5,10-Methylenetetrahydromethanopterin. L-Serine + 5,6,7,8-Tetrahydromethanopterin <=> 5,10-Methylenetetrahydromethanopterin + Glycine + H2O (R09099, EC 2.1.2.1). Catalysed by glycine hydroxymethyltransferase: glyA.
- 2-Phospho-D-glycerate <=> 3-Phospho-D-glycerate (R01518, EC 5.4.2.12). Catalysed by 2,3-bisphosphoglycerate-independent phosphoglycerate mutase: gpmI (RE735_03765).
- Formaldehyde => Formate. Formaldehyde + NAD+ + H2O <=> Formate + NADH + H+ (R00604, EC 1.2.1.46). Catalysed by glutathione-independent formaldehyde dehydrogenase: fdhA (RE735_08005).

Compounds on the reference map, across all species
CO2; Pyruvate; Acetyl-CoA; Acetate; Oxaloacetate; Glycine; Glyoxylate; Formate; L-Serine; Formaldehyde; Phosphoenolpyruvate; L-Tyrosine; D-Fructose 6-phosphate; Tetrahydrofolate; Glycerone phosphate; D-Glyceraldehyde 3-phosphate; Methanol; 5,10-Methylenetetrahydrofolate; (S)-Malate; Hydroxypyruvate; Glycerone; 3-Phospho-D-glycerate; D-Ribulose 5-phosphate; Methylamine; Acetyl phosphate; D-Xylulose 5-phosphate; CO; D-Glycerate; 2-Oxoadipate; D-Fructose 1,6-bisphosphate; Tyramine; Dimethylamine; Trimethylamine; Sulfoacetaldehyde; 2-Phospho-D-glycerate; Methanofuran; Coenzyme F420; Formylmethanofuran; O-Phospho-L-serine; S-Formylglutathione; N-Methyl-L-glutamate; Reduced coenzyme F420; Trimethylamine N-oxide; 5,6,7,8-Tetrahydromethanopterin; 5-Formyl-5,6,7,8-tetrahydromethanopterin; Methane; 3-Phosphonooxypyruvate; Coenzyme M; 2-(Methylthio)ethanesulfonate; 5,10-Methenyltetrahydromethanopterin; L-Malyl-CoA; 5,10-Methylenetetrahydromethanopterin; 5-Methyl-5,6,7,8-tetrahydromethanopterin; Coenzyme B; 5-Amino-6-(1-D-ribitylamino)uracil; Coenzyme M 7-mercaptoheptanoylthreonine-phosphate heterodisulfide; 3-Sulfopyruvate; D-arabino-Hex-3-ulose 6-phosphate; (2R)-O-Phospho-3-sulfolactate; (2R)-3-Sulfolactate; S-(Hydroxymethyl)glutathione; (R)-(Homo)2-citrate; 2-Oxopimelate; 2-Oxosuberate; 7-Oxoheptanoic acid; 7-Mercaptoheptanoic acid; 7-Mercaptoheptanoylthreonine; (-)-threo-Iso(homo)2-citrate; (R)-(Homo)3-citrate; (-)-threo-Iso(homo)3-citrate; 5-Methyl-H4SPT; Tetrahydrosarcinapterin; Coenzyme F420-3; Coenzyme F420-1; Coenzyme F420-0; 7,8-Didemethyl-8-hydroxy-5-deazariboflavin; (2S)-Lactyl-2-diphospho-5'-guanosine; (2S)-2-Phospholactate; cis-(Homo)2-aconitate; cis-(Homo)3-aconitate; gamma-Glutamyltyramine; (5-Formylfuran-3-yl)methyl phosphate; [5-(Aminomethyl)furan-3-yl]methyl phosphate; [5-(Aminomethyl)furan-3-yl]methyl diphosphate; (4-{4-[2-(gamma-L-Glutamylamino)ethyl]phenoxymethyl}furan-2-yl)methanamine; 5-Amino-5-(4-hydroxybenzyl)-6-(D-ribitylimino)-5,6-dihydrouracil; Dehydro coenzyme F420-0; Enolpyruvoyl-2-diphospho-5'-guanosine

Modules complete in this genome
- Serine biosynthesis, glycerate-3P => serine (M00020)
- Formaldehyde assimilation, ribulose monophosphate pathway (M00345)

Related pathways
- Glycolysis / Gluconeogenesis; Pentose phosphate pathway; Glycine, serine and threonine metabolism; Lysine biosynthesis; Glyoxylate and dicarboxylate metabolism; Other carbon fixation pathways; Riboflavin metabolism; Folate biosynthesis; Nitrogen metabolism; Sulfur metabolism
